Organism: Petrotoga halophila DSM 16923. Proteins placed by automatic annotation (unreviewed entries).

Sub-pathway: FMN from riboflavin (ATP route)
Step 1 of 1: riboflavin kinase (EC 2.7.1.26); FAD synthase (EC 2.7.7.2). Genes: AA81_10420 (A0A2S5EE18)
  riboflavin + ATP = FMN + ADP + H(+) [RHEA:14357]
  FMN + ATP + H(+) = FAD + diphosphate [RHEA:17237]

Pathway: FMN biosynthesis (cofactor biosynthesis) in Petrotoga halophila DSM 16923.
